Protein export - Bipolaris zeicola
KEGG pathway bze03060
Organism: Bipolaris zeicola (Eukaryotes > Fungi > Ascomycetes > Dothideomycetes)
Projected from a reference pathway through KEGG orthologs, so not all of it need apply to this organism.
Class: Genetic Information Processing > Folding, sorting and degradation

[Genes]
COCCADRAFT_37607: hypothetical protein [K03217]
COCCADRAFT_86818: hypothetical protein [K03106; EC 3.6.5.4]
COCCADRAFT_24547: hypothetical protein [K10956]
COCCADRAFT_4431: hypothetical protein [K07342]
COCCADRAFT_27730: hypothetical protein [K12275]
COCCADRAFT_84812: hypothetical protein [K09540]
COCCADRAFT_111670: hypothetical protein [K09490; EC 5.6.1.10]
COCCADRAFT_104770: hypothetical protein [K03104]
COCCADRAFT_3078: hypothetical protein [K03108]
COCCADRAFT_3688: hypothetical protein [K03107]
COCCADRAFT_33042: hypothetical protein [K03105]
COCCADRAFT_102496: hypothetical protein [K12272]
COCCADRAFT_93667: hypothetical protein [K01551; EC 7.3.2.7, 7.3.-.-]
COCCADRAFT_40494: hypothetical protein [K23387]
COCCADRAFT_9371: hypothetical protein [K23388]
COCCADRAFT_99350: hypothetical protein [K22384]
COCCADRAFT_89491: hypothetical protein [K22386]
COCCADRAFT_22260: hypothetical protein [K27164]
COCCADRAFT_38000: hypothetical protein [K27165]
COCCADRAFT_36668: hypothetical protein [K12946; EC 3.4.-.-]
COCCADRAFT_86935: hypothetical protein [K12948; EC 3.4.-.-]
COCCADRAFT_1877: hypothetical protein [K13280; EC 3.4.21.89]
COCCADRAFT_34949: hypothetical protein [K09647; EC 3.4.21.-]
COCCADRAFT_88200: hypothetical protein [K09648; EC 3.4.21.-]
